Thiamine metabolism in Selenomonas sp F0473
Subsystem of AGORA2 Selenomonas sp F0473, a genome-scale metabolic model of Selenomonas sp F0473, version 2.01. It holds 6 reactions and 5 genes.

- 4-Methyl-5-(2-hydroxyethyl)-thiazole + ATP -> 4-Methyl-5-(2-phosphoethyl)-thiazole + ADP + H+ in the cytosol. hydroxyethylthiazole kinase (EC 2.7.1.50), encoded by HMPREF9161_RS07125. MetaNetX MNXR2946.
- 2-Methyl-4-amino-5-hydroxymethylpyrimidine diphosphate + 4-Methyl-5-(2-phosphoethyl)-thiazole + H+ -> Diphosphate + Thiamin monophosphate in the cytosol. thiamine-phosphate diphosphorylase (EC 2.5.1.3), encoded by HMPREF9161_RS00735. MetaNetX MNXR55960.
- 4-Amino-5-hydroxymethyl-2-methylpyrimidine + ATP -> 4-Amino-2-methyl-5-phosphomethylpyrimidine + ADP + H+ in the cytosol. hydroxymethylpyrimidine kinase (ATP) (EC 2.7.1.49), encoded by HMPREF9161_RS07130. MetaNetX MNXR2985.
- 4-Amino-2-methyl-5-phosphomethylpyrimidine + ATP -> 2-Methyl-4-amino-5-hydroxymethylpyrimidine diphosphate + ADP in the cytosol. phosphomethylpyrimidine kinase (EC 2.7.4.7), encoded by HMPREF9161_RS07130. MetaNetX MNXR69768.
- ATP + L-cysteine + 1-deoxy-D-xylulose 5-phosphate + L-tyrosine -> 4-Hydroxy-benzyl alcohol + 4-Methyl-5-(2-phosphoethyl)-thiazole + L-alanine + AMP + CO2 + H2O + H+ + Diphosphate in the cytosol. thiazole phosphate synthesis, encoded by unknown gene and HMPREF9161_RS02480 and unknown genes. MetaNetX MNXR69971.
- ATP + Thiamin -> AMP + H+ + Thiamine diphosphate in the cytosol. Thiamin Pyrophosphokinase (Ec 2.7.6.2), encoded by HMPREF9161_RS09615. KEGG R00619; MetaNetX MNXR104886.

Genes: HMPREF9161_RS07125, HMPREF9161_RS07130, HMPREF9161_RS02480, HMPREF9161_RS09615, HMPREF9161_RS00735